Glycerophospholipid metabolism in Amycolatopsis saalfeldensis DSM 44993
Subsystem of EMBL GEMs Amycolatopsis saalfeldensis DSM 44993, a genome-scale metabolic model of Amycolatopsis saalfeldensis DSM 44993. It holds 74 reactions and 22 genes.
The model file names no subsystems; reactions are grouped by the subsystem or pathway that their identifiers have in BiGG, VMH, KEGG or MetaCyc, so a group may be only a fragment of its pathway.

- 2-Acyl-sn-glycero-3-phosphoethanolamine (n-C12:0) + ATP + Dodecanoate (n-C12:0) -> AMP + Phosphatidylethanolamine (didodecanoyl, n-C12:0) + Diphosphate in the cytosol. 2-acyl-glycerophospho-ethanolamine acyltransferase (n-C12:0), encoded by WP_091612514.1 or WP_091613183.1 or WP_091621477.1.
- 2-Acyl-sn-glycero-3-phosphoethanolamine (n-C14:0) + ATP + Tetradecanoate (n-C14:0) -> AMP + Phosphatidylethanolamine (ditetradecanoyl, n-C14:0) + Diphosphate in the cytosol. 2-acyl-glycerophospho-ethanolamine acyltransferase (n-C14:0), encoded by WP_091612514.1 or WP_091613183.1 or WP_091621477.1.
- 2-Acyl-sn-glycero-3-phosphoethanolamine (n-C14:1) + ATP + Tetradecenoate (n-C14:1) -> AMP + Phosphatidylethanolamine (ditetradec-7-enoyl, n-C14:1) + Diphosphate in the cytosol. 2-acyl-glycerophospho-ethanolamine acyltransferase (n-C14:1), encoded by WP_091612514.1 or WP_091613183.1 or WP_091621477.1.
- 2-Acyl-sn-glycero-3-phosphoglycerol (n-C12:0) + ATP + Dodecanoate (n-C12:0) -> AMP + Phosphatidylglycerol (didodecanoyl, n-C12:0) + Diphosphate in the cytosol. 2-acyl-glycerophospho-glycerol acyltransferase (n-C12:0), encoded by WP_091612514.1 or WP_091613183.1 or WP_091621477.1.
- 2-Acyl-sn-glycero-3-phosphoglycerol (n-C14:0) + ATP + Tetradecanoate (n-C14:0) -> AMP + Phosphatidylglycerol (ditetradecanoyl, n-C14:0) + Diphosphate in the cytosol. 2-acyl-glycerophospho-glycerol acyltransferase (n-C14:0), encoded by WP_091612514.1 or WP_091613183.1 or WP_091621477.1.
- 2-Acyl-sn-glycero-3-phosphoglycerol (n-C14:1) + ATP + Tetradecenoate (n-C14:1) -> AMP + Phosphatidylglycerol (ditetradec-7-enoyl, n-C14:1) + Diphosphate in the cytosol. 2-acyl-glycerophospho-glycerol acyltransferase (n-C14:1), encoded by WP_091612514.1 or WP_091613183.1 or WP_091621477.1.
- 1,2-Diacyl-sn-glycerol (didodecanoyl, n-C12:0) + ATP -> ADP + H+ + 1,2-didodecanoyl-sn-glycerol 3-phosphate in the cytosol. Diacylglycerol kinase (n-C12:0), encoded by WP_091611893.1.
- 1,2-Diacyl-sn-glycerol (ditetradec-7-enoyl, n-C14:1) + ATP -> ADP + H+ + 1,2-ditetradec-7-enoyl-sn-glycerol 3-phosphate in the cytosol. Diacylglycerol kinase (n-C14:1), encoded by WP_091611893.1.
- 1,2-Diacyl-sn-glycerol (dihexadec-9-enoyl, n-C16:1) + ATP -> ADP + H+ + 1,2-dihexadec-9-enoyl-sn-glycerol 3-phosphate in the cytosol. Diacylglycerol kinase (n-C16:1), encoded by WP_091611893.1.
- CTP + H+ + 1,2-dihexadec-9-enoyl-sn-glycerol 3-phosphate -> CDP-1,2-dihexadec-9-enoylglycerol + Diphosphate in the cytosol. CDP-diacylglycerol synthetase (n-C16:1) (EC 2.7.7.41), encoded by WP_091616655.1.
- CDP-1,2-dihexadec-9-enoylglycerol + Glycerol 3-phosphate -> CMP + H+ + Phosphatidylglycerophosphate (dihexadec-9-enoyl, n-C16:1) in the cytosol. Phosphatidylglycerol synthase (n-C16:1) (EC 2.7.8.5), no gene assigned.
- 1,2-Diacyl-sn-glycerol (dioctadec-11-enoyl, n-C18:1) + ATP -> ADP + H+ + 1,2-dioctadec-11-enoyl-sn-glycerol 3-phosphate in the cytosol. Diacylglycerol kinase (n-C18:1), encoded by WP_091611893.1.
- CTP + H+ + 1,2-dioctadec-11-enoyl-sn-glycerol 3-phosphate -> CDP-1,2-dioctadec-11-enoylglycerol + Diphosphate in the cytosol. CDP-diacylglycerol synthetase (n-C18:1) (EC 2.7.7.41), encoded by WP_091616655.1.
- CDP-1,2-dioctadec-11-enoylglycerol + L-Serine -> CMP + H+ + Phosphatidylserine (dioctadec-11-enoyl, n-C18:1) in the cytosol. Phosphatidylserine syntase (n-C18:1) (EC 2.7.8.8), no gene assigned.
- H+ + Phosphatidylserine (dioctadec-11-enoyl, n-C18:1) -> CO2 + Phosphatidylethanolamine (dioctadec-11-enoyl, n-C18:1) in the cytosol. Phosphatidylserine decarboxylase (n-C18:1) (EC 4.1.1.65), no gene assigned.
- 2-Acyl-sn-glycero-3-phosphoethanolamine (n-C16:0) + H2O -> Sn-Glycero-3-phosphoethanolamine + H+ + Hexadecanoate (n-C16:0) in the cytosol. Lysophospholipase L2 (2-acylglycerophosphoethanolamine, n-C16:0) (EC 3.1.1.5), encoded by WP_091620996.1.
- Sn-Glycero-3-phosphoethanolamine + H2O -> Ethanolamine + Glycerol 3-phosphate + H+ in the cytosol. Glycerophosphodiester phosphodiesterase (Glycerophosphoethanolamine) (EC 3.1.4.46), encoded by WP_091613659.1 or WP_091625134.1.
- Glycerol 3-phosphate + Palmitoyl-ACP (n-C16:0ACP) -> 1-hexadecanoyl-sn-glycerol 3-phosphate + Acyl carrier protein in the cytosol. Glycerol-3-phosphate acyltransferase (C16:0) (EC 2.3.1.15), no gene assigned.
- 1-hexadecanoyl-sn-glycerol 3-phosphate + Palmitoyl-ACP (n-C16:0ACP) -> Acyl carrier protein + 1,2-dihexadecanoyl-sn-glycerol 3-phosphate in the cytosol. 1-hexadecanoyl-sn-glycerol 3-phosphate O-acyltransferase (n-C16:0) (EC 2.3.1.51), encoded by WP_091617737.1 or WP_091627842.1.
- CTP + H+ + 1,2-dihexadecanoyl-sn-glycerol 3-phosphate -> CDP-1,2-dihexadecanoylglycerol + Diphosphate in the cytosol. CDP-diacylglycerol synthetase (n-C16:0) (EC 2.7.7.41), encoded by WP_091616655.1 or WP_091629532.1.
- CDP-1,2-dihexadecanoylglycerol + Myo-Inositol -> CMP + H+ + Phosphatidyl 1D myo inositol in the cytosol. CDPPT160, encoded by WP_091625735.1.
- CDP-1,2-dihexadecanoylglycerol + Glycerol 3-phosphate -> CMP + H+ + Phosphatidylglycerophosphate (dihexadecanoyl, n-C16:0) in the cytosol. Phosphatidylglycerol synthase (n-C16:0) (EC 2.7.8.5), encoded by WP_091613257.1 or WP_091616731.1.
- CDP-1,2-dihexadecanoylglycerol + L-Serine -> CMP + H+ + Phosphatidylserine (dihexadecanoyl, n-C16:0) in the cytosol. Phosphatidylserine syntase (n-C16:0) (EC 2.7.8.8), encoded by WP_091617277.1.
- H+ + Phosphatidylserine (dihexadecanoyl, n-C16:0) -> CO2 + Phosphatidylethanolamine (dihexadecanoyl, n-C16:0) in the cytosol. Phosphatidylserine decarboxylase (n-C16:0) (EC 4.1.1.65), encoded by WP_091617278.1.
- H2O + 1,2-dihexadecanoyl-sn-glycerol 3-phosphate -> 1,2-Diacyl-sn-glycerol (dihexadecanoyl, n-C16:0) + Phosphate in the cytosol. Phosphatidate phosphatase (n-C16:0) (EC 3.1.3.4), encoded by WP_091615940.1.
- 1,2-Diacyl-sn-glycerol (dihexadecanoyl, n-C16:0) + ATP -> ADP + H+ + 1,2-dihexadecanoyl-sn-glycerol 3-phosphate in the cytosol. Diacylglycerol kinase (n-C16:0) (EC 2.7.1.107), encoded by WP_091611893.1 or WP_091618354.1.
- Glycerol 3-phosphate + Cis-hexadec-9-enoyl-[acyl-carrier protein] (n-C16:1) -> 1-hexadec-9-enoyl-sn-glycerol 3-phosphate + Acyl carrier protein in the cytosol. Glycerol-3-phosphate acyltransferase (C16:1) (EC 2.3.1.15), no gene assigned.
- 1-hexadec-9-enoyl-sn-glycerol 3-phosphate + Cis-hexadec-9-enoyl-[acyl-carrier protein] (n-C16:1) -> Acyl carrier protein + 1,2-dihexadec-9-enoyl-sn-glycerol 3-phosphate in the cytosol. 1-hexadec-7-enoyl-sn-glycerol 3-phosphate O-acyltransferase (n-C16:1) (EC 2.3.1.51), encoded by WP_091627842.1.
- Glycerol 3-phosphate + Octadecanoyl-ACP (n-C18:0ACP) -> 1-octadecanoyl-sn-glycerol 3-phosphate + Acyl carrier protein in the cytosol. Glycerol-3-phosphate acyltransferase (C18:0) (EC 2.3.1.15), no gene assigned.
- 1-octadecanoyl-sn-glycerol 3-phosphate + Octadecanoyl-ACP (n-C18:0ACP) -> Acyl carrier protein + 1,2-dioctadecanoyl-sn-glycerol 3-phosphate in the cytosol. 1-octadecanoyl-sn-glycerol 3-phosphate O-acyltransferase (n-C18:0) (EC 2.3.1.51), encoded by WP_091627842.1.
- CTP + H+ + 1,2-dioctadecanoyl-sn-glycerol 3-phosphate -> CDP-1,2-dioctadecanoylglycerol + Diphosphate in the cytosol. CDP-diacylglycerol synthetase (n-C18:0) (EC 2.7.7.41), encoded by WP_091616655.1.
- CDP-1,2-dioctadecanoylglycerol + L-Serine -> CMP + H+ + Phosphatidylserine (dioctadecanoyl, n-C18:0) in the cytosol. Phosphatidylserine syntase (n-C18:0) (EC 2.7.8.8), encoded by WP_091617277.1.
- H+ + Phosphatidylserine (dioctadecanoyl, n-C18:0) -> CO2 + Phosphatidylethanolamine (dioctadecanoyl, n-C18:0) in the cytosol. Phosphatidylserine decarboxylase (n-C18:0) (EC 4.1.1.65), encoded by WP_091617278.1.
- Glycerol 3-phosphate + Cis-octadec-11-enoyl-[acyl-carrier protein] (n-C18:1) -> 1-octadec-11-enoyl-sn-glycerol 3-phosphate + Acyl carrier protein in the cytosol. Glycerol-3-phosphate acyltransferase (C18:1) (EC 2.3.1.15), no gene assigned.
- 1-octadec-11-enoyl-sn-glycerol 3-phosphate + Cis-octadec-11-enoyl-[acyl-carrier protein] (n-C18:1) -> Acyl carrier protein + 1,2-dioctadec-11-enoyl-sn-glycerol 3-phosphate in the cytosol. 1-octadec-7-enoyl-sn-glycerol 3-phosphate O-acyltransferase (n-C18:1) (EC 2.3.1.51), encoded by WP_091627842.1.
- Glycerol 3-phosphate + Nicotinamide adenine dinucleotide <-> Dihydroxyacetone phosphate + H+ + Nicotinamide adenine dinucleotide - reduced in the cytosol. Glycerol-3-phosphate dehydrogenase (NAD) (EC 1.1.1.94), encoded by WP_091617386.1 or WP_091621437.1 or WP_091623227.1 or WP_091624245.1.
- 2-Acyl-sn-glycero-3-phosphoethanolamine (n-C16:0) + ATP + Hexadecanoate (n-C16:0) -> AMP + Phosphatidylethanolamine (dihexadecanoyl, n-C16:0) + Diphosphate in the cytosol. 2-acyl-glycerophospho-ethanolamine acyltransferase (n-C16:0) (EC 2.3.1.40), encoded by WP_091612514.1 or WP_091613183.1 or WP_091621477.1.
- 2-Acyl-sn-glycero-3-phosphoglycerol (n-C16:0) + ATP + Hexadecanoate (n-C16:0) -> AMP + Phosphatidylglycerol (dihexadecanoyl, n-C16:0) + Diphosphate in the cytosol. 2-acyl-glycerophospho-glycerol acyltransferase (n-C16:0), encoded by WP_091612514.1 or WP_091613183.1 or WP_091621477.1.
- 2-Acyl-sn-glycero-3-phosphoethanolamine (n-C18:0) + H2O -> Sn-Glycero-3-phosphoethanolamine + H+ + Octadecanoate (n-C18:0) in the cytosol. Lysophospholipase L2 (2-acylglycerophosphoethanolamine, n-C18:0) (EC 3.1.1.5), encoded by WP_091620996.1.
- 2-Acyl-sn-glycero-3-phosphoethanolamine (n-C18:0) + ATP + Octadecanoate (n-C18:0) -> AMP + Phosphatidylethanolamine (dioctadecanoyl, n-C18:0) + Diphosphate in the cytosol. 2-acyl-glycerophospho-ethanolamine acyltransferase (n-C18:0) (EC 2.3.1.40), encoded by WP_091612514.1 or WP_091613183.1 or WP_091621477.1.
- 2-Acyl-sn-glycero-3-phosphoglycerol (n-C18:0) + ATP + Octadecanoate (n-C18:0) -> AMP + Phosphatidylglycerol (dioctadecanoyl, n-C18:0) + Diphosphate in the cytosol. 2-acyl-glycerophospho-glycerol acyltransferase (n-C18:0), encoded by WP_091612514.1 or WP_091613183.1 or WP_091621477.1.
- 2-Acyl-sn-glycero-3-phosphoethanolamine (n-C18:1) + H2O -> Sn-Glycero-3-phosphoethanolamine + H+ + Octadecenoate (n-C18:1) in the cytosol. Lysophospholipase L2 (2-acylglycerophosphoethanolamine, n-C18:1), no gene assigned.
- 2-Acyl-sn-glycero-3-phosphoglycerol (n-C18:1) + ATP + Octadecenoate (n-C18:1) -> AMP + Phosphatidylglycerol (dioctadec-11-enoyl, n-C18:1) + Diphosphate in the cytosol. 2-acyl-glycerophospho-glycerol acyltransferase (n-C18:1), encoded by WP_091612514.1 or WP_091613183.1 or WP_091621477.1.
- 2-Acyl-sn-glycero-3-phosphoglycerol (n-C16:1) + H2O -> Glycerophosphoglycerol + H+ + Hexadecenoate (n-C16:1) in the cytosol. Lysophospholipase L2 (2-acylglycerophosphoglycerol, n-C16:1), no gene assigned.
- Glycerophosphoglycerol + H2O -> Glycerol + Glycerol 3-phosphate + H+ in the cytosol. Glycerophosphodiester phosphodiesterase (Glycerophosphoglycerol) (EC 3.1.4.46), no gene assigned.
- 2-Acyl-sn-glycero-3-phosphoethanolamine (n-C16:1) + ATP + Hexadecenoate (n-C16:1) -> AMP + Phosphatidylethanolamine (dihexadec-9enoyl, n-C16:1) + Diphosphate in the cytosol. 2-acyl-glycerophospho-ethanolamine acyltransferase (n-C16:1), encoded by WP_091612514.1 or WP_091613183.1 or WP_091621477.1.
- 2-Acyl-sn-glycero-3-phosphoglycerol (n-C16:1) + ATP + Hexadecenoate (n-C16:1) -> AMP + Phosphatidylglycerol (dihexadec-9-enoyl, n-C16:1) + Diphosphate in the cytosol. 2-acyl-glycerophospho-glycerol acyltransferase (n-C16:1), encoded by WP_091612514.1 or WP_091613183.1 or WP_091621477.1.
- H2O + 1,2-didodecanoyl-sn-glycerol 3-phosphate -> 1,2-Diacyl-sn-glycerol (didodecanoyl, n-C12:0) + Phosphate in the periplasm. Phosphatidate phosphatase (periplasmic, n-C12:0), no gene assigned.
- H2O + 1,2-ditetradec-7-enoyl-sn-glycerol 3-phosphate -> 1,2-Diacyl-sn-glycerol (ditetradec-7-enoyl, n-C14:1) + Phosphate in the periplasm. Phosphatidate phosphatase (periplasmic, n-C14:1), no gene assigned.
- H2O + 1,2-dihexadec-9-enoyl-sn-glycerol 3-phosphate -> 1,2-Diacyl-sn-glycerol (dihexadec-9-enoyl, n-C16:1) + Phosphate in the periplasm. Phosphatidate phosphatase (periplasmic, n-C16:1), no gene assigned.
- H2O + 1,2-dioctadec-11-enoyl-sn-glycerol 3-phosphate -> 1,2-Diacyl-sn-glycerol (dioctadec-11-enoyl, n-C18:1) + Phosphate in the periplasm. Phosphatidate phosphatase (periplasmic, n-C18:1), no gene assigned.
- H2O + Phosphatidylglycerophosphate (dihexadecanoyl, n-C16:0) -> Phosphatidylglycerol (dihexadecanoyl, n-C16:0) + Phosphate in the periplasm. Phosphatidylglycerol phosphate phosphatase (periplasm, n-C16:0) (EC 3.1.3.27), no gene assigned.
- 2 Phosphatidylglycerol (dihexadecanoyl, n-C16:0) <-> Cardiolipin (tetrahexadecanoyl, n-C16:0) + Glycerol in the periplasm. Cardiolipin synthase (periplasmic, n-C16:0), no gene assigned.
- Cardiolipin (tetrahexadecanoyl, n-C16:0) + H2O -> H+ + 1,2-dihexadecanoyl-sn-glycerol 3-phosphate + Phosphatidylglycerol (dihexadecanoyl, n-C16:0) in the periplasm. Cardiolipin hydrolase (periplasm, n-C16:0), no gene assigned.
- H2O + 1,2-dihexadecanoyl-sn-glycerol 3-phosphate -> 1,2-Diacyl-sn-glycerol (dihexadecanoyl, n-C16:0) + Phosphate in the periplasm. Phosphatidate phosphatase (periplasmic, n-C16:0) (EC 3.1.3.4), no gene assigned.
- H2O + Phosphatidylglycerol (dihexadecanoyl, n-C16:0) -> 2-Acyl-sn-glycero-3-phosphoglycerol (n-C16:0) + H+ + Hexadecanoate (n-C16:0) in the periplasm. Phospholipase A1 (phosphatidylglycerol, n-C16:0) (periplasm), no gene assigned.
- H2O + Phosphatidylglycerophosphate (dihexadec-9-enoyl, n-C16:1) -> Phosphatidylglycerol (dihexadec-9-enoyl, n-C16:1) + Phosphate in the periplasm. Phosphatidylglycerol phosphate phosphatase (periplasm, n-C16:1) (EC 3.1.3.27), no gene assigned.
- H2O + Phosphatidylglycerol (dihexadec-9-enoyl, n-C16:1) -> 2-Acyl-sn-glycero-3-phosphoglycerol (n-C16:1) + H+ + Hexadecenoate (n-C16:1) in the periplasm. Phospholipase A1 (phosphatidylglycerol, n-C16:1) (periplasm), no gene assigned.
- H2O + Phosphatidylethanolamine (didodecanoyl, n-C12:0) -> 2-Acyl-sn-glycero-3-phosphoethanolamine (n-C12:0) + Dodecanoate (n-C12:0) + H+ in the periplasm. Phospholipase A1 (phosphatidylethanolamine, n-C12:0) (periplasm), no gene assigned.
- H2O + Phosphatidylethanolamine (ditetradecanoyl, n-C14:0) -> 2-Acyl-sn-glycero-3-phosphoethanolamine (n-C14:0) + H+ + Tetradecanoate (n-C14:0) in the periplasm. Phospholipase A1 (phosphatidylethanolamine, n-C14:0) (periplasm), no gene assigned.
- H2O + Phosphatidylethanolamine (ditetradec-7-enoyl, n-C14:1) -> 2-Acyl-sn-glycero-3-phosphoethanolamine (n-C14:1) + H+ + Tetradecenoate (n-C14:1) in the periplasm. Phospholipase A1 (phosphatidylethanolamine, n-C14:1) (periplasm), no gene assigned.
- H2O + Phosphatidylethanolamine (dihexadecanoyl, n-C16:0) -> 2-Acyl-sn-glycero-3-phosphoethanolamine (n-C16:0) + H+ + Hexadecanoate (n-C16:0) in the periplasm. Phospholipase A1 (phosphatidylethanolamine, n-C16:0) (periplasm) (EC 3.1.1.32), no gene assigned.
- H2O + Phosphatidylethanolamine (dihexadec-9enoyl, n-C16:1) -> 2-Acyl-sn-glycero-3-phosphoethanolamine (n-C16:1) + H+ + Hexadecenoate (n-C16:1) in the periplasm. Phospholipase A1 (phosphatidylethanolamine, n-C16:1) (periplasm), no gene assigned.
- H2O + Phosphatidylethanolamine (dioctadecanoyl, n-C18:0) -> 2-Acyl-sn-glycero-3-phosphoethanolamine (n-C18:0) + H+ + Octadecanoate (n-C18:0) in the periplasm. Phospholipase A1 (phosphatidylethanolamine, n-C18:0) (periplasm) (EC 3.1.1.32), no gene assigned.
- H2O + Phosphatidylethanolamine (dioctadec-11-enoyl, n-C18:1) -> 2-Acyl-sn-glycero-3-phosphoethanolamine (n-C18:1) + H+ + Octadecenoate (n-C18:1) in the periplasm. Phospholipase A1 (phosphatidylethanolamine, n-C18:1) (periplasm), no gene assigned.
- H2O + Phosphatidylglycerol (didodecanoyl, n-C12:0) -> 2-Acyl-sn-glycero-3-phosphoglycerol (n-C12:0) + Dodecanoate (n-C12:0) + H+ in the periplasm. Phospholipase A1 (phosphatidylglycerol, n-C12:0) (periplasm), no gene assigned.
- H2O + Phosphatidylglycerol (ditetradecanoyl, n-C14:0) -> 2-Acyl-sn-glycero-3-phosphoglycerol (n-C14:0) + H+ + Tetradecanoate (n-C14:0) in the periplasm. Phospholipase A1 (phosphatidylglycerol, n-C14:0) (periplasm), no gene assigned.
- H2O + Phosphatidylglycerol (ditetradec-7-enoyl, n-C14:1) -> 2-Acyl-sn-glycero-3-phosphoglycerol (n-C14:1) + H+ + Tetradecenoate (n-C14:1) in the periplasm. Phospholipase A1 (phosphatidylglycerol, n-C14:1) (periplasm), no gene assigned.
- H2O + Phosphatidylglycerol (dioctadecanoyl, n-C18:0) -> 2-Acyl-sn-glycero-3-phosphoglycerol (n-C18:0) + H+ + Octadecanoate (n-C18:0) in the periplasm. Phospholipase A1 (phosphatidylglycerol, n-C18:0) (periplasm), no gene assigned.
- H2O + Phosphatidylglycerol (dioctadec-11-enoyl, n-C18:1) -> 2-Acyl-sn-glycero-3-phosphoglycerol (n-C18:1) + H+ + Octadecenoate (n-C18:1) in the periplasm. Phospholipase A1 (phosphatidylglycerol, n-C18:1) (periplasm), no gene assigned.
- H2O + Cdp diacylglycerol (C16:0, C19:0) -> CMP + 2 H+ + 1,2-sn-glycerol 3-phosphate in the cytosol. CDP-Diacylglycerol pyrophostatase (C16:0, C19:0), no gene assigned.
- CTP + H+ + 1,2-sn-glycerol 3-phosphate -> Diphosphate + Cdp diacylglycerol (C16:0, C19:0) in the cytosol. CDP-diacylglycerol synthetase (C16:0, C19:0), encoded by WP_091629532.1.
- H2O + Cdp diacylglycerol (C19:0, C19:0) -> CMP + 2 H+ + 1,2-sn-glycerol 3-phosphate in the cytosol. CDAPPA190, no gene assigned.
- CTP + H+ + 1,2-sn-glycerol 3-phosphate -> Diphosphate + Cdp diacylglycerol (C19:0, C19:0) in the cytosol. DASYN190190, encoded by WP_091629532.1.